MapMan bin: Protein biosynthesis > ribosome biogenesis > small ribosomal subunit (SSU) > SSU processome > pre-40S ribosomal subunit nuclear assembly > assembly factor (UTP7)
Species: Eragrostis curvula
Database: MapMan bin assignment (PLAZA 5.0)
Identifier: 17.1.3.2.1.10
Parent bin: Protein biosynthesis > ribosome biogenesis > small ribosomal subunit (SSU) > SSU processome > pre-40S ribosomal subunit nuclear assembly

Genes assigned to this bin (2):
- EJB05_07388
- EJB05_21546
